AGORA2 Candidatus Soleaferrea massiliensis AP7: Urea cycle
Organism: Candidatus Soleaferrea massiliensis AP7
5 reactions and 4 genes.

- Acetyl-CoA + L-glutamate -> N-acetyl-L-glutamate(2-) + CoA + H+ in the cytosol. N-acetylglutamate synthase (EC 2.3.1.1), encoded by BN348_RS11115.
- 2-acetamido-5-oxopentanoate + NADP+ + phosphate <-> N-acetyl-L-gamma-glutamyl phosphate(3-) + H+ + NADPH in the cytosol. N-acetyl-g-glutamyl-phosphate reductase (EC 1.2.1.38), encoded by BN348_RS11120.
- L-Glutamate 5-semialdehyde -> 1-Pyrroline-5-carboxylate + H2O + H+ in the cytosol. L-Glutamate 5-Semialdehyde Dehydratase (Spontaneous), no gene assigned.
- Carbamoyl phosphate + Ornithine <-> L-citrulline + H+ + phosphate in the cytosol. ornithine carbamoyltransferase (EC 2.1.3.3), encoded by BN348_RS11100.
- S-Adenosylmethioninamine + Putrescine -> 5-Methylthioadenosine + H+ + Spermidine in the cytosol. Spermidine Synthase (EC 2.5.1.16), encoded by BN348_RS03600.

Genes: BN348_RS11115, BN348_RS11120, BN348_RS11100, BN348_RS03600